1-deoxy-D-xylulose 5-phosphate biosynthesis in Desulfonatronospira thiodismutans ASO3-1

Class: Metabolic intermediate biosynthesis. Proteins placed by automatic annotation (unreviewed entries).

Sub-pathway: 1-deoxy-D-xylulose 5-phosphate from D-glyceraldehyde 3-phosphate and pyruvate
Step 1 of 1: 1-deoxy-D-xylulose-5-phosphate synthase (EC 2.2.1.7). Genes: dxs (Dthio_PD2751, D6SKX5)
  D-glyceraldehyde 3-phosphate + pyruvate + H(+) = 1-deoxy-D-xylulose 5-phosphate + CO2 [RHEA:12605]
